Secondary bile acid biosynthesis - Microbacterium schleiferi
KEGG pathway msf00121
Organism: Microbacterium schleiferi (Prokaryotes > Bacteria > Actinomycetota > Microbacterium)
Derived from the reference map by orthology, which does not show that the pathway is active here.
Class: Metabolism > Lipid metabolism

[Genes]
IT882_10130: linear amide C-N hydrolase [K01442; EC 3.5.1.24]
